Organism: Paenibacillus tyrphae. Proteins placed by automatic annotation (unreviewed entries).

Sub-pathway: phosphatidylethanolamine from CDP-diacylglycerol
Step 2 of 2: phosphatidylserine decarboxylase (EC 4.1.1.65). Genes: psd (ET33_31505, A0A081P6R7)
  a 1,2-diacyl-sn-glycero-3-phospho-L-serine + H(+) = a 1,2-diacyl-sn-glycero-3-phosphoethanolamine + CO2 [RHEA:20828]

Pathway: phosphatidylethanolamine biosynthesis (phospholipid metabolism) in Paenibacillus tyrphae.
